A KEGG organism pathway
Organism: Streptomyces lincolnensis (Prokaryotes > Bacteria > Actinomycetota > Streptomyces)
Genes are placed on KEGG's reference pathway by orthology. The organism may not use every step.

## Reactions
  Cephalosporin C => Deacetylcephalosporin C. Cephalosporin C + H2O <=> Deacetylcephalosporin C + Acetate (R03062, EC 3.1.1.41). Catalysed by cephalosporin-C deacetylase: SLINC_0790, SLINC_6381.
  Cephalosporin C => (7R)-7-(5-Carboxy-5-oxopentanoyl)aminocephalosporinate. Cephalosporin C + H2O + Oxygen <=> (7R)-7-(5-Carboxy-5-oxopentanoyl)aminocephalosporinate + Ammonia + Hydrogen peroxide (R07400, EC 1.4.3.3). Catalysed by D-amino-acid oxidase: SLINC_7174.
  Penicillin => 6-Aminopenicillanate. Penicillin + H2O <=> Carboxylate + 6-Aminopenicillanate (R02170, EC 3.5.1.11). Catalysed by penicillin G amidase: SLINC_3616, SLINC_4124.
  Penicillin => Penicilloic acid. Penicillin + H2O <=> Penicilloic acid (R06363, EC 3.5.2.6). Catalysed by beta-lactamase class A: SLINC_0142, SLINC_0144.

The pathway described above: Penicillin and cephalosporin biosynthesis - Streptomyces lincolnensis
KEGG pathway sls00311
Class: Metabolism > Biosynthesis of other secondary metabolites
